Fatty acid biosynthesis in Flagellimonas chongwuensis

Class: Lipid metabolism. Proteins placed by automatic annotation (unreviewed entries).

Member: beta-ketoacyl-[acyl-carrier-protein] synthase III (EC 2.3.1.180). Genes: fabH (GUA46_14530, A0A850NFB7), fabH (GUA46_02245, A0A850NIY2)
  malonyl-[ACP] + acetyl-CoA + H(+) = 3-oxobutanoyl-[ACP] + CO2 + CoA [RHEA:12080]
Member: 3-oxoacyl-[acyl-carrier-protein] reductase (EC 1.1.1.100). Genes: fabG (GUA46_07440, A0A850NGX5)
  a (3R)-hydroxyacyl-[ACP] + NADP(+) = a 3-oxoacyl-[ACP] + NADPH + H(+) [RHEA:17397]
Member: beta-ketoacyl-[acyl-carrier-protein] synthase I (EC 2.3.1.41); beta-ketoacyl-[acyl-carrier-protein] synthase II (EC 2.3.1.179). Genes: fabF (GUA46_02455, A0A850NFG7)
  a fatty acyl-[ACP] + malonyl-[ACP] + H(+) = a 3-oxoacyl-[ACP] + holo-[ACP] + CO2 [RHEA:22836]
  (9Z)-hexadecenoyl-[ACP] + malonyl-[ACP] + H(+) = 3-oxo-(11Z)-octadecenoyl-[ACP] + holo-[ACP] + CO2 [RHEA:55040]
Other members. Genes: accB (GUA46_02240, A0A850NCX5), acpP (GUA46_02450, A0A850NJ19)
